D-glycero-D-manno-heptose 7-phosphate biosynthesis in Caballeronia fortuita

Class: Carbohydrate biosynthesis. Proteins placed by automatic annotation (unreviewed entries).

Sub-pathway: D-glycero-alpha-D-manno-heptose 7-phosphate and D-glycero-beta-D-manno-heptose 7-phosphate from sedoheptulose 7-phosphate
Step 1 of 1: D-sedoheptulose-7-phosphate isomerase (EC 5.3.1.28). Genes: gmhA (AWB77_00238, A0A157Z6B4)
  2 D-sedoheptulose 7-phosphate = D-glycero-alpha-D-manno-heptose 7-phosphate + D-glycero-beta-D-manno-heptose 7-phosphate [RHEA:27489]
